Clusters of the STRING functional association network
Organism: Brachypodium distachyon
Each line gives the genes, then the name.

A0A0Q3KNK5, LOC100831042, LOC100831181, I1GZG7_BRADI, I1H1S2_BRADI, I1HUC1_BRADI -> Mixed, incl. Aminoacyl-tRNA editing domain, and GBBH-like, N-terminal domain superfamily
A0A0Q3HLA9, LOC100839562, A0A2K2CL86, A0A2K2CNB1, A0A2K2DRD8, I1H6D3_BRADI, I1HD36_BRADI, I1I8J1_BRADI, I1IKX6_BRADI, I1IYC2_BRADI -> Mixed, incl. MYND finger, and CHORD domain
A0A0Q3HLA9, A0A2K2CNB1, A0A2K2DRD8, I1I8J1_BRADI, I1IKX6_BRADI -> Mixed, incl. CHORD domain, and Blue light signaling pathway
LOC100841536, I1HYI8_BRADI, I1IDY7_BRADI, I1INU9_BRADI, I1J1D8_BRADI, I1J1D9_BRADI, I1J1E0_BRADI -> Alternative oxidase, and Lysine methyltransferase
A0A0Q3GKY5, A0A0Q3GS39, LOC100845961, A0A0Q3GUK4, A0A0Q3HJX9, A0A0Q3IFA3, LOC100833920, A0A0Q3JRA4, LOC100844239, A0A0Q3KPT2, A0A0Q3L833, LOC100827895, A0A0Q3N0I0, A0A0Q3N909, LOC100830375, LOC100842164, A0A0Q3RSK1, LOC100829262, A0A2K2CGZ2, A0A2K2CJ43, A0A2K2CNM1, LOC100822450, A0A2K2DAM5, A0A2K2DBN9, A0A2K2DNQ0, A0A2K2DR92, I1GQT3_BRADI, I1H0F4_BRADI, I1H2W5_BRADI, I1H3L8_BRADI, I1H564_BRADI, I1H9M2_BRADI, I1HEJ9_BRADI, I1HJ23_BRADI, I1I2E7_BRADI, I1I8Z3_BRADI, I1I930_BRADI, I1INA3_BRADI, I1IUS0_BRADI, I1IW66_BRADI, I1IWE5_BRADI, I1IXS8_BRADI, I1J2S9_BRADI -> Mixed, incl. Subtilase family, and DHHC palmitoyltransferase
LOC100845961, A0A0Q3HJX9, LOC100833920, LOC100830375, LOC100842164, A0A0Q3RSK1, LOC100829262, A0A2K2CGZ2, A0A2K2CNM1, A0A2K2DAM5, A0A2K2DNQ0, I1GQT3_BRADI, I1H0F4_BRADI, I1H3L8_BRADI, I1H564_BRADI, I1H9M2_BRADI, I1HEJ9_BRADI, I1HJ23_BRADI, I1I2E7_BRADI, I1IUS0_BRADI, I1IXS8_BRADI, I1J2S9_BRADI -> Mixed, incl. Chromosome, telomeric region, and DHHC palmitoyltransferase
LOC100833920, LOC100830375, LOC100842164, LOC100829262, A0A2K2CGZ2, A0A2K2CNM1, A0A2K2DAM5, A0A2K2DNQ0, I1GQT3_BRADI, I1H0F4_BRADI, I1H3L8_BRADI, I1H564_BRADI, I1H9M2_BRADI, I1I2E7_BRADI, I1IUS0_BRADI, I1IXS8_BRADI -> Mixed, incl. Chromosome, telomeric region, and Telomere Extension By Telomerase
LOC100833920, LOC100830375, LOC100829262, A0A2K2CGZ2, A0A2K2CNM1, A0A2K2DAM5, A0A2K2DNQ0, I1H0F4_BRADI, I1H3L8_BRADI, I1H564_BRADI, I1H9M2_BRADI -> Chromosome, telomeric region, and Telomere Extension By Telomerase
LOC100833920, LOC100830375, LOC100829262, I1H3L8_BRADI, I1H564_BRADI, I1H9M2_BRADI -> Telomere cap complex, and Reverse transcriptase domain
A0A0Q3GKY5, A0A0Q3GS39, A0A0Q3GUK4, A0A0Q3IFA3, A0A0Q3JRA4, A0A0Q3KPT2, A0A0Q3L833, LOC100827895, A0A0Q3N0I0, A0A0Q3N909, A0A2K2CJ43, LOC100822450, A0A2K2DBN9, A0A2K2DR92, I1H2W5_BRADI, I1INA3_BRADI, I1IW66_BRADI, I1IWE5_BRADI -> Subtilase family, and Peptidase S8, subtilisin, Asp-active site
A0A0Q3GKY5, A0A0Q3GUK4, A0A0Q3IFA3, A0A0Q3JRA4, A0A0Q3KPT2, A0A0Q3L833, A0A0Q3N0I0, A0A0Q3N909, LOC100822450, A0A2K2DBN9, A0A2K2DR92, I1H2W5_BRADI, I1INA3_BRADI -> Subtilase family, and Mucilage extrusion from seed coat
A0A0Q3GKY5, A0A0Q3KPT2, A0A0Q3L833, A0A0Q3N909, A0A2K2DBN9, A0A2K2DR92, I1H2W5_BRADI, I1INA3_BRADI -> Subtilase family, and Mucilage extrusion from seed coat
A0A0Q3GUK4, A0A0Q3IFA3, A0A0Q3JRA4, A0A0Q3N0I0, LOC100822450 -> Peptidase S8, subtilisin, His-active site, and Subtilase family
A0A0Q3H116, A0A0Q3H5U5, A0A0Q3HJH3, A0A0Q3IPZ1, LOC100829545, LOC100821397, A0A2K2CEM1, A0A2K2CI93, A0A2K2CJJ8, A0A2K2CRR1, A0A2K2CWG7, A0A2K2D0I7, A0A2K2D0J0, A0A2K2D0W5, A0A2K2DER2, A0A2K2DJT3, LOC106865880, A0A2K2DNP9, I1GTK9_BRADI, I1GUS6_BRADI, I1GWZ1_BRADI, I1GZB1_BRADI, I1H148_BRADI, I1HFW5_BRADI, I1HKA4_BRADI, I1I2A6_BRADI, I1IDT3_BRADI, I1IEC0_BRADI, I1IEG9_BRADI -> Mixed, incl. PIF1-like helicase, and Peptidyl-lysine monomethylation
A0A0Q3H116, A0A0Q3H5U5, A0A0Q3HJH3, A0A0Q3IPZ1, LOC100829545, LOC100821397, A0A2K2CEM1, A0A2K2CI93, A0A2K2CWG7, A0A2K2D0I7, A0A2K2D0J0, A0A2K2D0W5, A0A2K2DJT3, LOC106865880, A0A2K2DNP9, I1GUS6_BRADI, I1GWZ1_BRADI, I1GZB1_BRADI, I1H148_BRADI, I1HFW5_BRADI, I1HKA4_BRADI, I1I2A6_BRADI, I1IEC0_BRADI, I1IEG9_BRADI -> Mixed, incl. Peptidyl-lysine monomethylation, and PIF1-like helicase
A0A0Q3H116, A0A0Q3HJH3, A0A0Q3IPZ1, LOC100821397, A0A2K2CEM1, A0A2K2CWG7, A0A2K2D0I7, A0A2K2D0J0, A0A2K2DJT3, LOC106865880, A0A2K2DNP9, I1GUS6_BRADI, I1GWZ1_BRADI, I1GZB1_BRADI, I1H148_BRADI, I1HFW5_BRADI, I1HKA4_BRADI, I1IEC0_BRADI, I1IEG9_BRADI -> Mixed, incl. Peptidyl-lysine monomethylation, and PIF1-like helicase
A0A0Q3HJH3, A0A0Q3IPZ1, A0A2K2CEM1, A0A2K2D0I7, A0A2K2D0J0, A0A2K2DNP9 -> Helicase, and Helitron helicase-like domain
A0A0Q3H116, LOC100821397, A0A2K2CWG7, I1GWZ1_BRADI, I1GZB1_BRADI, I1IEC0_BRADI, I1IEG9_BRADI -> Propionyl-CoA catabolism, and Rubisco LSMT, substrate-binding domain
LOC100831112, A0A0Q3I9F9, A0A2K2DD40, I1GV19_BRADI, I1H190_BRADI, I1H285_BRADI, I1H719_BRADI, I1H8H4_BRADI, I1I9H8_BRADI, I1IKI9_BRADI -> Mixed, incl. Cyclophilin-type peptidyl-prolyl cis-trans isomerase, cyclophilin A-like, and YggU-like superfamily
A0A2K2CJJ8, A0A2K2CRR1, A0A2K2DER2, I1GTK9_BRADI, I1IDT3_BRADI -> Mixed, incl. PIF1-like helicase, and Exine
LOC100831112, I1GV19_BRADI, I1H719_BRADI, I1H8H4_BRADI, I1IKI9_BRADI -> Mixed, incl. Primary miRNA binding, and PWI domain superfamily
A0A0Q3JGC0, LOC100840933, A0A0Q3JNF9, LOC100838487, A0A0Q3NWS7, A0A0Q3RMH6, A0A2K2CR58, LOC100836954, I1GQ61_BRADI, I1GZI3_BRADI, I1HNH8_BRADI, I1HTX2_BRADI, I1IFC7_BRADI, I1IKK7_BRADI -> Mixed, incl. RING domain-containing protein NIP1/2-like, and SUN domain-containing Suco/Slp1-like
A0A0Q3JGC0, A0A0Q3JNF9, A0A2K2CR58, LOC100836954, I1GQ61_BRADI, I1HNH8_BRADI, I1HTX2_BRADI -> Mixed, incl. SUN domain-containing Suco/Slp1-like, and F-box protein SKIP8-like
LOC100828809, A0A0Q3G7J9, LOC100827670, LOC104582170, A0A0Q3H6F6, A0A0Q3J6L9, A0A0Q3K3Q2, A0A0Q3L3G1, LOC104582095, A0A0Q3PXR8, LOC104584644, A0A2K2CTU8, A0A2K2D593, LOC100829692, LOC104582674, I1GQM0_BRADI, I1GY92_BRADI, I1GZ39_BRADI, I1H050_BRADI, I1H138_BRADI, I1H4V3_BRADI, I1H958_BRADI, I1H9P4_BRADI, I1HIF1_BRADI, I1HIJ3_BRADI, I1HKX2_BRADI, I1HRA7_BRADI, I1HT62_BRADI, I1HTQ4_BRADI, I1HY68_BRADI, I1I6D3_BRADI, I1I835_BRADI, I1IAC1_BRADI, I1IAL7_BRADI, I1IJ51_BRADI, I1IKG5_BRADI, I1ISM6_BRADI, I1IUE2_BRADI, I1IUF2_BRADI, I1IUY3_BRADI, I1IXN0_BRADI, I1J1G6_BRADI -> RING-H2 finger protein ATL10/ATL75-79-like, and Zinc finger, RING-type
LOC100828809, A0A0Q3G7J9, LOC100827670, LOC104582170, A0A0Q3H6F6, A0A0Q3J6L9, A0A0Q3K3Q2, A0A0Q3L3G1, LOC104582095, A0A0Q3PXR8, LOC104584644, A0A2K2CTU8, A0A2K2D593, LOC100829692, I1GZ39_BRADI, I1H050_BRADI, I1H138_BRADI, I1H9P4_BRADI, I1HIJ3_BRADI, I1HRA7_BRADI, I1HT62_BRADI, I1HY68_BRADI, I1I6D3_BRADI, I1I835_BRADI, I1IAC1_BRADI, I1IAL7_BRADI, I1IJ51_BRADI, I1ISM6_BRADI, I1IUE2_BRADI, I1IUF2_BRADI, I1IXN0_BRADI -> Mostly uncharacterized, incl. RING-H2 finger protein ATL10/ATL75-79-like, and RING-H2 finger protein ATL1/ATL16-like
A0A0Q3G7J9, LOC100827670, A0A0Q3J6L9, A0A0Q3K3Q2, A0A0Q3L3G1, LOC104582095, A0A0Q3PXR8, A0A2K2CTU8, LOC100829692, I1GZ39_BRADI, I1H050_BRADI, I1H9P4_BRADI, I1HRA7_BRADI, I1HY68_BRADI, I1I6D3_BRADI, I1I835_BRADI, I1IAC1_BRADI, I1IAL7_BRADI, I1ISM6_BRADI, I1IUE2_BRADI, I1IUF2_BRADI -> Mostly uncharacterized, incl. E3 ubiquitin-protein ligase RING1-like, and RING-H2 finger protein ATL10/ATL75-79-like
LOC100827670, A0A0Q3J6L9, A0A0Q3L3G1, LOC104582095, A0A0Q3PXR8, LOC100829692, I1GZ39_BRADI, I1HY68_BRADI, I1I6D3_BRADI, I1IAL7_BRADI, I1ISM6_BRADI, I1IUE2_BRADI, I1IUF2_BRADI -> Mixed, incl. E3 ubiquitin-protein ligase RING1-like, and Golgi to vacuole transport
LOC100827670, A0A0Q3J6L9, A0A0Q3L3G1, LOC104582095, A0A0Q3PXR8, I1IUE2_BRADI, I1IUF2_BRADI -> E3 ubiquitin-protein ligase RING1-like, and Zinc finger, RING-type
A0A0Q3I9F9, A0A2K2DD40, I1H190_BRADI, I1H285_BRADI, I1I9H8_BRADI -> Cyclophilin-type peptidyl-prolyl cis-trans isomerase, cyclophilin A-like, and YggU-like superfamily
LOC100828809, I1H138_BRADI, I1HIJ3_BRADI, I1HT62_BRADI, I1IJ51_BRADI, I1IXN0_BRADI -> Mixed, incl. E3 ubiquitin-protein ligase BIG BROTHER, and RING-H2 finger protein ATL10/ATL75-79-like
LOC104582674, I1GQM0_BRADI, I1GY92_BRADI, I1H4V3_BRADI, I1H958_BRADI, I1HIF1_BRADI, I1HKX2_BRADI, I1HTQ4_BRADI, I1IKG5_BRADI, I1IUY3_BRADI, I1J1G6_BRADI -> Mostly uncharacterized, incl. E3 ubiquitin-protein ligase BIG BROTHER, and RING-H2 finger protein ATL10/ATL75-79-like
LOC104582674, I1GQM0_BRADI, I1GY92_BRADI, I1HIF1_BRADI, I1IUY3_BRADI -> Zinc finger, RING-type
LOC100830438, LOC100834388, LOC104583987, A0A0Q3RZU8, LOC104583172, A0A2K2DP96, I1GPZ0_BRADI, I1GS15_BRADI, I1GXE1_BRADI, I1GY63_BRADI, I1H4R7_BRADI, I1H8D3_BRADI, I1HJS5_BRADI, I1HT20_BRADI, I1HZF6_BRADI, I1I494_BRADI, I1IEA5_BRADI, I1IKU3_BRADI, I1IM44_BRADI -> Zinc finger, RING-type
LOC100830438, LOC104583987, A0A0Q3RZU8, LOC104583172, A0A2K2DP96, I1H4R7_BRADI, I1H8D3_BRADI, I1HJS5_BRADI, I1HT20_BRADI, I1HZF6_BRADI, I1I494_BRADI, I1IEA5_BRADI, I1IM44_BRADI -> Peptidase S8, subtilisin, His-active site, and Zinc finger, RING-type
LOC104583172, I1HJS5_BRADI, I1HT20_BRADI, I1I494_BRADI, I1IEA5_BRADI -> Zinc finger, RING-type
LOC100830747, A0A2K2CTW5, I1GLQ3_BRADI, I1HD85_BRADI, I1ICK5_BRADI -> Mixed, incl. Zinc-ribbon, and Ovarian tumor domain proteases
A0A0Q3FS01, LOC104585193, A0A0Q3PRZ4, I1IS09_BRADI, I1J0S3_BRADI -> E3 ubiquitin-protein ligase BIG BROTHER, and Zinc finger, RING-type
LOC104583988, LOC100833275, LOC104582172, LOC100837963, LOC106866628, I1GX52_BRADI, I1H0F7_BRADI, I1HD86_BRADI, I1HZ78_BRADI, I1I2C9_BRADI, I1IKH6_BRADI -> Mostly uncharacterized, incl. MYB-like transcription factor EOBI/EOBII-like, plant, and The RING-variant domain is a C4HC3 zinc-finger like motif found in a number of cellular and viral proteins. Some of these proteins have been shown both in vivo and in vitro to have ubiquitin E3 ligase activity.
LOC100833275, LOC104582172, LOC100837963, I1H0F7_BRADI, I1IKH6_BRADI -> Mixed, incl. MYB-like transcription factor EOBI/EOBII-like, plant, and The RING-variant domain is a C4HC3 zinc-finger like motif found in a number of cellular and viral proteins. Some of these proteins have been shown both in vivo and in vitro to have ubiquitin E3 ligase activity.
LOC104583988, LOC106866628, I1GX52_BRADI, I1HD86_BRADI, I1HZ78_BRADI -> Zinc finger, RING-type
